Xylella fastidiosa subsp. fastidiosa Bakersfield-1
==================================================

Carbohydrate-active enzymes of this genome, by CAZy family (locus or protein name [GenBank protein]).
Taxonomy ID: 644356
Lineage: cellular organisms; Bacteria; Pseudomonadati; Pseudomonadota; Gammaproteobacteria; Lysobacterales; Lysobacteraceae; Xylella; Xylella fastidiosa
Glycoside Hydrolases (GH) in 26 proteins; GlycosylTransferases (GT) in 28 proteins; Carbohydrate Esterases (CE) in 2 proteins; Carbohydrate-Binding Modules (CBM) in 6 proteins

GH2
  FG899_10275 [QGJ38730.1]
GH3
  FG899_09215 (BglX) [QGJ38267.1]
  FG899_07805 (NagZ) [QID15634.1]
  FG899_10280 [QID15753.1]
GH5
  FG899_11515 [QID15818.1]
GH5+CBM2
  FG899_10410 [QID15759.1]
GH5+CBM63
  FG899_10435 [QGJ38413.1]
GH6+CBM2
  FG899_03035 [QGJ38624.1]
GH18
  FG899_10265 [QID15881.1]
GH20
  FG899_10270 [QID15752.1]
GH23
  FG899_03450 [QGJ38631.1]
  FG899_10000 [QGJ38368.1]
GH24
  FG899_06275 [QGJ37904.1]
  FG899_05635 [QGJ37830.1]
GH25
  FG899_07945 (fragment) [QGJ38097.1]
GH28
  FG899_08345 [QID15670.1]
GH29
  FG899_11545 [QGJ38545.1]
  FG899_00425 [QID15264.1]
GH35
  FG899_10300 [QID15755.1]
GH92
  FG899_10295 [QID15754.1]
GH103
  FG899_06965 (MltB) [QID15586.1]
GH144
  FG899_08250 [QID15662.1]
GH186
  FG899_11415 [QID15813.1]
GHnc
  FG899_07615 [QGJ38061.1]
  FG899_11955 (fragment) [QGJ38763.1]
  FG899_06970 [QGJ37992.1]
GT2
  FG899_08660 [QGJ38190.1]
  FG899_04605 [QGJ37706.1]
  FG899_06530 (MdoH) [QGJ37938.1]
  FG899_07420 [QGJ38040.1]
  FG899_06465 [QGJ37931.1]
  FG899_00785 [QID15286.1]
  FG899_06475 [QID15561.1]
GT4
  FG899_07845 [QGJ38083.1]
  FG899_00405 [QID15263.1]
  FG899_10085 [QID15742.1]
  FG899_03900 [QID15438.1]
  FG899_10120 [QID15745.1]
GT4+GT4
  FG899_08680 [QGJ38193.1]
  FG899_10075 [QGJ38374.1]
GT9
  FG899_06840 [QGJ37976.1]
GT19
  FG899_01785 [QGJ38604.2]
GT26
  FG899_07825 [QID15637.1]
GT28
  FG899_10490 (MurG) [QGJ38419.1]
GT30
  FG899_00420 [QGJ37218.2]
GT51
  FG899_10090 (MrcB) [QGJ38376.1]
  FG899_06115 (MtgA) [QGJ38673.1]
  FG899_07255 (PbpC) [QID15609.1]
  FG899_09525 [QID15711.1]
GT70
  FG899_07830 [QID15638.1]
GT119
  FG899_10495 (FtsW) [QGJ38420.1]
  FG899_03230 (RodA) [QID15404.1]
GT121
  FG899_04600 [QID15475.1]
  FG899_00410 [QGJ37216.1]
CE9
  FG899_03880 (NagA) [QID15434.1]
CE11
  FG899_10455 [QGJ38416.1]
CBM32
  FG899_08230 [QGJ38704.1]
CBM50
  FG899_10230 [QGJ38393.1]
  FG899_09925 [QID15727.1]